Gata6
Organism: Rattus norvegicus (translated from human by orthology)
Evidence: text mining, prediction, high-throughput screens or automatic expansion of pathway diagrams; not curated as such by hand
Identifier: P46153
Protein name: Transcription factor GATA-6

Text-mined or predicted regulation:
1. Gata4 (Transcription factor GATA-4) induces transcription of Gata6 [ExTRI, GEREDB; PMID 14988427, 15659482, 18816845]
2. Gata6 (Transcription factor GATA-6) induces transcription of Gata6 [ExTRI; PMID 18454176, 21514437]
3. Nr2f1 induces transcription of Gata6 [GEREDB; PMID 18177425]
4. Sp1 (Transcription factor Sp1) induces transcription of Gata6 [GEREDB; PMID 14988427]
5. Tbx3 (T-box transcription factor TBX3) represses transcription of Gata6 [ExTRI; PMID 21189255]
6. Transcription factors without a cited paper, each regulates transcription of Gata6: A0A8I5ZMQ8, Egr1, Foxa1, Gata3, Hnf4a, Mitf, Prdm14, Tp53, Zfp263 [PAZAR, DoRothEA confidence D]; A0A8I6AEB9, Esr2, Pax6 [ReMap, DoRothEA confidence D]; Gata2 [ENCODE-proximal, PAZAR, DoRothEA confidence D]; Suz12, Tcf12 [ENCODE-proximal]; Tfap2c [ARACNe-GTEx, PAZAR, DoRothEA confidence D]